One subsystem of ecModel_batch_improved (Yeast-Species-GEMs, ec_Komagataella_pastoris_GEM), a genome-scale metabolic model of Komagataella phaffii GS115: 87 reactions and 25 genes.

1. ATPase, cytosolic, EC 3.6.1.5, 3.6.3.6
   ATP [cytoplasm] + H2O [cytoplasm] => ADP [cytoplasm] + H+ [extracellular] + phosphate [cytoplasm]
   Genes: PAS_chr1-1_0063

2. cytosine deaminase, EC 3.5.4.1
   cytosine + H+ + H2O => ammonium + uracil  (cytoplasm)
   Genes: PAS_chr2-1_0047

3. uracil phosphoribosyltransferase, EC 2.4.2.9
   PRPP + uracil => diphosphate + UMP  (cytoplasm)
   Genes: PAS_chr1-1_0262

4. UMP kinase (No1)
   ATP + UMP + 1.2801e-07 prot_C4R102 => ADP + UDP  (cytoplasm)
   Genes: PAS_chr2-1_0543

5. nucleoside diphosphatase, EC 3.6.1.5
   ADP + H2O => AMP + H+ + phosphate  (cytoplasm)
   Genes: PAS_chr1-1_0063

6. nucleoside diphosphatase, EC 3.6.1.5
   GDP + H2O => GMP + H+ + phosphate  (cytoplasm)
   Genes: PAS_chr1-1_0063

7. nucleoside diphosphatase, EC 3.6.1.5
   H2O + UDP => H+ + phosphate + UMP  (cytoplasm)
   Genes: PAS_chr1-1_0063

8. nucleoside triphosphatase, EC 3.6.1.5
   GTP + H2O => GDP + H+ + phosphate  (cytoplasm)
   Genes: PAS_chr1-1_0063 or PAS_chr1-4_0644 or PAS_chr1-1_0254 or PAS_chr3_1216

9. carbamoyl-phosphate synthase (glutamine-hydrolysing) (arm)
   2 ATP + bicarbonate + H2O + L-glutamine => pmet_r_0250  (cytoplasm)
   Genes: (PAS_chr2-2_0142 and PAS_chr4_0138) or (PAS_chr3_0799 and PAS_chr4_0138)

10. carbamoyl-phosphate synthase (glutamine-hydrolysing) (No1)
   1.0443e-07 prot_C4R2Q9 + pmet_r_0250 + 1.0443e-07 prot_C4R6Y9 => 2 ADP + carbamoyl phosphate + 2 H+ + L-glutamate + phosphate  (cytoplasm)
   Genes: PAS_chr2-2_0142 and PAS_chr4_0138

11. aspartate carbamoyltransferase (arm)
   carbamoyl phosphate + L-aspartate => pmet_r_0214  (cytoplasm)
   Genes: PAS_chr2-2_0142 or PAS_chr3_0799

12. aspartate carbamoyltransferase (No1)
   pmet_r_0214 + 6.6613e-07 prot_C4R2Q9 => H+ + N-carbamoyl-L-aspartate + phosphate  (cytoplasm)
   Genes: PAS_chr2-2_0142

13. dihydroorotase (reversible) (No1)
   H+ + N-carbamoyl-L-aspartate + 0.00011201 prot_C4R156 => (S)-dihydroorotate + H2O  (cytoplasm)
   Genes: PAS_chr2-1_0593

14. dihydroorotase (No1)
   (S)-dihydroorotate + H2O + 0.00014854 prot_C4R156 => H+ + N-carbamoyl-L-aspartate  (cytoplasm)
   Genes: PAS_chr2-1_0593

15. aspartate carbamoyltransferase (No2)
   pmet_r_0214 + 6.6613e-07 prot_C4R5L7 => H+ + N-carbamoyl-L-aspartate + phosphate  (cytoplasm)
   Genes: PAS_chr3_0799

16. carbamoyl-phosphate synthase (glutamine-hydrolysing) (No2)
   1.0443e-07 prot_C4R5L7 + pmet_r_0250 + 1.0443e-07 prot_C4R6Y9 => 2 ADP + carbamoyl phosphate + 2 H+ + L-glutamate + phosphate  (cytoplasm)
   Genes: PAS_chr3_0799 and PAS_chr4_0138

17. cytidine deaminase (No1)
   cytidine + H+ + H2O + 5.787e-05 prot_C4R5D9 => ammonium + uridine  (cytoplasm)
   Genes: PAS_chr3_0726

18. uridine kinase (ATP:uridine) (arm)
   ATP + uridine => pmet_r_1077  (cytoplasm)
   Genes: PAS_chr1-4_0460 or PAS_chr2-1_0770

19. uridine kinase (ATP:uridine) (No1)
   pmet_r_1077 + 8.6806e-05 prot_C4QYI9 => ADP + H+ + UMP  (cytoplasm)
   Genes: PAS_chr1-4_0460

20. uridine kinase (ATP:uridine) (No2)
   8.6806e-05 prot_C4R1Q0 + pmet_r_1077 => ADP + H+ + UMP  (cytoplasm)
   Genes: PAS_chr2-1_0770

21. uridine kinase (GTP:uridine) (arm)
   GTP + uridine => pmet_r_1078  (cytoplasm)
   Genes: PAS_chr1-4_0460 or PAS_chr2-1_0770

22. uridine kinase (GTP:uridine) (No1)
   8.6806e-05 prot_C4QYI9 + pmet_r_1078 => GDP + H+ + UMP  (cytoplasm)
   Genes: PAS_chr1-4_0460

23. uridine kinase (GTP:uridine) (No2)
   8.6806e-05 prot_C4R1Q0 + pmet_r_1078 => GDP + H+ + UMP  (cytoplasm)
   Genes: PAS_chr2-1_0770

24. cytidine kinase (GTP) (No1)
   cytidine + GTP + 8.6806e-05 prot_C4R1Q0 => CMP + GDP + H+  (cytoplasm)
   Genes: PAS_chr2-1_0770

25. deoxycytidine deaminase (No1)
   deoxycytidine + H+ + H2O + 5.787e-05 prot_C4R5D9 => 2'-deoxyuridine + ammonium  (cytoplasm)
   Genes: PAS_chr3_0726

26. nucleoside diphosphate kinase (No1)
   ATP + GDP + 1.3323e-07 prot_C4R300 => ADP + GTP  (cytoplasm)
   Genes: PAS_chr2-2_0059

27. nucleoside-diphosphate kinase (ATP:UDP) (No1)
   ATP + UDP + 1.3323e-07 prot_C4R300 => ADP + UTP  (cytoplasm)
   Genes: PAS_chr2-2_0059

28. nucleoside triphosphatase, EC 3.6.1.5
   H2O + UTP => H+ + phosphate + UDP  (cytoplasm)
   Genes: PAS_chr1-1_0063

29. CTP synthase (glutamine) (No1)
   ATP + H2O + L-glutamine + UTP + 1.9841e-05 prot_C4R8Y2 => ADP + CTP + 2 H+ + L-glutamate + phosphate  (cytoplasm)
   Genes: PAS_chr4_0994

30. nucleoside triphosphatase, EC 3.6.1.5
   CTP + H2O => CDP + H+ + phosphate  (cytoplasm)
   Genes: PAS_chr1-1_0063

31. nucleoside diphosphatase, EC 3.6.1.5
   CDP + H2O => CMP + H+ + phosphate  (cytoplasm)
   Genes: PAS_chr1-1_0063

32. nucleoside diphosphate kinase (No1)
   ATP + CDP + 1.3323e-07 prot_C4R300 => ADP + CTP  (cytoplasm)
   Genes: PAS_chr2-2_0059

33. ribonucleotide reductase (arm)
   CDP + TRX1 => pmet_r_0976  (cytoplasm)
   Genes: PAS_chr2-1_0209 or PAS_chr1-1_0282 or PAS_chr4_0197

34. ribonucleotide reductase (No1)
   2.1533e-05 prot_C4QZZ3 + pmet_r_0976 => dCDP + H2O + TRX1 disulphide  (cytoplasm)
   Genes: PAS_chr2-1_0209

35. nucleoside diphosphate kinase (No1)
   ATP + dCDP + 1.3323e-07 prot_C4R300 => ADP + dCTP  (cytoplasm)
   Genes: PAS_chr2-2_0059

36. dCTP deaminase, EC 3.5.4.12
   dCTP + H+ + H2O => ammonium + dUTP  (cytoplasm)
   Genes: PAS_chr1-1_0163

37. nucleoside diphosphate kinase (reversible) (No1)
   ADP + dUTP + 1.3323e-07 prot_C4R300 => ATP + dUDP  (cytoplasm)
   Genes: PAS_chr2-2_0059

38. nucleoside diphosphate kinase (No1)
   ATP + dUDP + 1.3323e-07 prot_C4R300 => ADP + dUTP  (cytoplasm)
   Genes: PAS_chr2-2_0059

39. ribonucleotide reductase (No2)
   2.1533e-05 prot_C4QWN3 + pmet_r_0976 => dCDP + H2O + TRX1 disulphide  (cytoplasm)
   Genes: PAS_chr1-1_0282

40. ribonucleotide reductase (No3)
   2.1533e-06 prot_C4R748 + pmet_r_0976 => dCDP + H2O + TRX1 disulphide  (cytoplasm)
   Genes: PAS_chr4_0197

41. CTP synthase (NH3) (No1)
   ammonium + ATP + UTP + 1.9841e-05 prot_C4R8Y2 => ADP + CTP + 2 H+ + phosphate  (cytoplasm)
   Genes: PAS_chr4_0994

42. orotidine-5'-phosphate decarboxylase (No1)
   H+ + orotidine 5'-(dihydrogen phosphate) + 4.8733e-07 prot_C4R4E0 => CO2 + UMP  (cytoplasm)
   Genes: PAS_chr3_0381

43. purine-nucleoside phosphorylase (No1)
   nicotinamide ribose + phosphate + 2.4452e-06 prot_C4QW73 => alpha-D-ribose 1-phosphate(2-) + H+ + nicotinamide  (cytoplasm)
   Genes: PAS_chr1-1_0132

44. guanosine phosphorylase (reversible) (No1)
   alpha-D-ribose 1-phosphate(2-) + guanine + 1.7581e-06 prot_C4QW73 => guanosine + phosphate  (cytoplasm)
   Genes: PAS_chr1-1_0132

45. guanosine phosphorylase (No1)
   guanosine + phosphate + 3.171e-07 prot_C4QW73 => alpha-D-ribose 1-phosphate(2-) + guanine  (cytoplasm)
   Genes: PAS_chr1-1_0132

46. inosine phosphorylase (reversible) (No1)
   alpha-D-ribose 1-phosphate(2-) + hypoxanthine + 2.1872e-06 prot_C4QW73 => inosine + phosphate  (cytoplasm)
   Genes: PAS_chr1-1_0132

47. inosine phosphorylase (No1)
   inosine + phosphate + 9.9206e-09 prot_C4QW73 => alpha-D-ribose 1-phosphate(2-) + hypoxanthine  (cytoplasm)
   Genes: PAS_chr1-1_0132

48. ribonucleotide reductase (arm)
   ADP + TRX1 => pmet_r_0974  (cytoplasm)
   Genes: PAS_chr2-1_0209 or PAS_chr1-1_0282 or PAS_chr4_0197

49. ribonucleotide reductase (No1)
   pmet_r_0974 + 2.1533e-05 prot_C4QZZ3 => dADP + H2O + TRX1 disulphide  (cytoplasm)
   Genes: PAS_chr2-1_0209

50. nucleoside diphosphate kinase (No1)
   ATP + dADP + 1.3323e-07 prot_C4R300 => ADP + dATP  (cytoplasm)
   Genes: PAS_chr2-2_0059

51. ribonucleotide reductase (No2)
   pmet_r_0974 + 2.1533e-05 prot_C4QWN3 => dADP + H2O + TRX1 disulphide  (cytoplasm)
   Genes: PAS_chr1-1_0282

52. ribonucleotide reductase (No3)
   pmet_r_0974 + 2.1533e-06 prot_C4R748 => dADP + H2O + TRX1 disulphide  (cytoplasm)
   Genes: PAS_chr4_0197

53. ribonucleotide reductase (arm)
   ADP + TRX1 => pmet_r_0975  (nucleus)
   Genes: PAS_chr2-1_0209 or PAS_chr1-1_0282 or PAS_chr4_0197

54. ribonucleotide reductase (No1)
   2.1533e-05 prot_C4QZZ3 [cytoplasm] + pmet_r_0975 [nucleus] => dADP [nucleus] + H2O [nucleus] + TRX1 disulphide [nucleus]
   Genes: PAS_chr2-1_0209

55. ribonucleotide reductase (No2)
   2.1533e-05 prot_C4QWN3 [cytoplasm] + pmet_r_0975 [nucleus] => dADP [nucleus] + H2O [nucleus] + TRX1 disulphide [nucleus]
   Genes: PAS_chr1-1_0282

56. ribonucleotide reductase (No3)
   2.1533e-06 prot_C4R748 [cytoplasm] + pmet_r_0975 [nucleus] => dADP [nucleus] + H2O [nucleus] + TRX1 disulphide [nucleus]
   Genes: PAS_chr4_0197

57. ribonucleotide reductase (arm)
   CDP + TRX1 => pmet_r_0977  (nucleus)
   Genes: PAS_chr2-1_0209 or PAS_chr1-1_0282 or PAS_chr4_0197

58. ribonucleotide reductase (No1)
   2.1533e-05 prot_C4QZZ3 [cytoplasm] + pmet_r_0977 [nucleus] => dCDP [nucleus] + H2O [nucleus] + TRX1 disulphide [nucleus]
   Genes: PAS_chr2-1_0209

59. ribonucleotide reductase (No2)
   2.1533e-05 prot_C4QWN3 [cytoplasm] + pmet_r_0977 [nucleus] => dCDP [nucleus] + H2O [nucleus] + TRX1 disulphide [nucleus]
   Genes: PAS_chr1-1_0282

60. ribonucleotide reductase (No3)
   2.1533e-06 prot_C4R748 [cytoplasm] + pmet_r_0977 [nucleus] => dCDP [nucleus] + H2O [nucleus] + TRX1 disulphide [nucleus]
   Genes: PAS_chr4_0197

61. ribonucleotide reductase (arm)
   GDP + TRX1 => pmet_r_0978  (cytoplasm)
   Genes: PAS_chr2-1_0209 or PAS_chr1-1_0282 or PAS_chr4_0197

62. ribonucleotide reductase (No1)
   2.1533e-05 prot_C4QZZ3 + pmet_r_0978 => dGDP + H2O + TRX1 disulphide  (cytoplasm)
   Genes: PAS_chr2-1_0209

63. nucleoside diphosphate kinase (No1)
   ATP + dGDP + 1.3323e-07 prot_C4R300 => ADP + dGTP  (cytoplasm)
   Genes: PAS_chr2-2_0059

64. ribonucleotide reductase (No2)
   2.1533e-05 prot_C4QWN3 + pmet_r_0978 => dGDP + H2O + TRX1 disulphide  (cytoplasm)
   Genes: PAS_chr1-1_0282

65. ribonucleotide reductase (No3)
   2.1533e-06 prot_C4R748 + pmet_r_0978 => dGDP + H2O + TRX1 disulphide  (cytoplasm)
   Genes: PAS_chr4_0197

66. ribonucleotide reductase (arm)
   GDP + TRX1 => pmet_r_0979  (nucleus)
   Genes: PAS_chr2-1_0209 or PAS_chr1-1_0282 or PAS_chr4_0197

67. ribonucleotide reductase (No1)
   2.1533e-05 prot_C4QZZ3 [cytoplasm] + pmet_r_0979 [nucleus] => dGDP [nucleus] + H2O [nucleus] + TRX1 disulphide [nucleus]
   Genes: PAS_chr2-1_0209

68. ribonucleotide reductase (No2)
   2.1533e-05 prot_C4QWN3 [cytoplasm] + pmet_r_0979 [nucleus] => dGDP [nucleus] + H2O [nucleus] + TRX1 disulphide [nucleus]
   Genes: PAS_chr1-1_0282

69. ribonucleotide reductase (No3)
   2.1533e-06 prot_C4R748 [cytoplasm] + pmet_r_0979 [nucleus] => dGDP [nucleus] + H2O [nucleus] + TRX1 disulphide [nucleus]
   Genes: PAS_chr4_0197

70. UMP kinase (No1)
   ATP [nucleus] + UMP [nucleus] + 1.2801e-07 prot_C4R102 [cytoplasm] => ADP [nucleus] + UDP [nucleus]
   Genes: PAS_chr2-1_0543

71. uridylate kinase (dUMP) (No1)
   ATP [nucleus] + dUMP [nucleus] + 4.7893e-06 prot_C4R102 [cytoplasm] => ADP [nucleus] + dUDP [nucleus]
   Genes: PAS_chr2-1_0543

72. dCMP deaminase, EC 3.5.4.12
   dCMP + H+ + H2O => ammonium + dUMP  (cytoplasm)
   Genes: PAS_chr1-1_0163

73. dCMP deaminase (reversible), EC 3.5.4.12
   ammonium + dUMP => dCMP + H+ + H2O  (cytoplasm)
   Genes: PAS_chr1-1_0163

74. thymidylate synthase (No1)
   5,10-methylenetetrahydrofolate + dUMP + 5.787e-06 prot_C4R672 => dihydrofolic acid + dTMP  (cytoplasm)
   Genes: PAS_chr3_0996

75. dTMP kinase, EC 2.7.4.9
   ATP + dTMP => ADP + dTDP  (cytoplasm)
   Genes: PAS_chr3_1172

76. nucleoside diphosphate kinase (No1)
   ATP + dTDP + 1.3323e-07 prot_C4R300 => ADP + dTTP  (cytoplasm)
   Genes: PAS_chr2-2_0059

77. uridylate kinase (dUMP) (No1)
   ATP + dUMP + 4.7893e-06 prot_C4R102 => ADP + dUDP  (cytoplasm)
   Genes: PAS_chr2-1_0543

78. L-allo-threonine dehydrogenase, EC 1.1.1.381
   L-allothreonine + NADP(+) => H+ + L-2-amino-3-oxobutanoate + NADPH  (cytoplasm)
   Genes: PAS_chr3_0349

79. L-allo-threonine dehydrogenase (reversible), EC 1.1.1.381
   H+ + L-2-amino-3-oxobutanoate + NADPH => L-allothreonine + NADP(+)  (cytoplasm)
   Genes: PAS_chr3_0349

80. L-serine dehydrogenase, EC 1.1.1.381
   L-serine + NADP(+) => H+ + L-alpha-formylglycine + NADPH  (cytoplasm)
   Genes: PAS_chr3_0349

81. nucleoside diphosphatase, EC 3.6.1.5
   H2O + IDP => H+ + IMP + phosphate  (cytoplasm)
   Genes: PAS_chr1-1_0063

82. nucleoside triphosphatase, EC 3.6.1.5
   H2O + ITP => H+ + IDP + phosphate  (cytoplasm)
   Genes: PAS_chr1-1_0063

83. nucleoside diphosphate kinase (No1)
   ATP + IDP + 1.3323e-07 prot_C4R300 => ADP + ITP  (cytoplasm)
   Genes: PAS_chr2-2_0059

84. nucleoside diphosphate kinase (No1)
   ATP + dIDP + 1.3323e-07 prot_C4R300 => ADP + dITP  (cytoplasm)
   Genes: PAS_chr2-2_0059

85. nucleoside diphosphate kinase (reversible) (No1)
   ADP + dITP + 1.3323e-07 prot_C4R300 => ATP + dIDP  (cytoplasm)
   Genes: PAS_chr2-2_0059

86. guanosine phosphorylase (No1)
   guanosine [mitochondrion] + phosphate [mitochondrion] + 3.171e-07 prot_C4QW73 [cytoplasm] => alpha-D-ribose 1-phosphate(2-) [mitochondrion] + guanine [mitochondrion]
   Genes: PAS_chr1-1_0132

87. guanosine phosphorylase (reversible) (No1)
   alpha-D-ribose 1-phosphate(2-) [mitochondrion] + guanine [mitochondrion] + 1.7581e-06 prot_C4QW73 [cytoplasm] => guanosine [mitochondrion] + phosphate [mitochondrion]
   Genes: PAS_chr1-1_0132

Subsystem: Pyrimidine metabolism